Organism: Homo sapiens
Evidence: text mining, prediction, high-throughput screens or automatic expansion of pathway diagrams; not curated as such by hand

Text-mined or predicted regulation:
- Transcription factors without a cited paper, each regulates transcription of [this gene product]: CTCF, EGR1, FOXA1, GATA3, TFAP2C [PAZAR, DoRothEA confidence D]; NFYA [ReMap, DoRothEA confidence D]; SPI1 [ARACNe-GTEx, PAZAR, DoRothEA confidence D]

Target: SRGAP2
Identifier: O75044
Protein name: SLIT-ROBO Rho GTPase-activating protein 2